L-methionine biosynthesis via salvage pathway in Kluyvera georgiana ATCC 51603

Class: Amino-acid biosynthesis. Proteins placed by automatic annotation (unreviewed entries).

Sub-pathway: S-methyl-5-thio-alpha-D-ribose 1-phosphate from S-methyl-5'-thioadenosine (hydrolase route)
Step 1 of 2: adenosylhomocysteine nucleosidase (EC 3.2.2.9); methylthioadenosine nucleosidase (EC 3.2.2.16). Genes: mtnN (M989_03579, A0A1B7JM71)
  S-methyl-5'-thioadenosine + H2O = 5-(methylsulfanyl)-D-ribose + adenine [RHEA:13617]
  5'-deoxyadenosine + H2O = 5-deoxy-D-ribose + adenine [RHEA:29859]
  S-adenosyl-L-homocysteine + H2O = S-(5-deoxy-D-ribos-5-yl)-L-homocysteine + adenine [RHEA:17805]
